MapMan bin: Cellular respiration > oxidative phosphorylation > NADH dehydrogenase complex > module N (electron input) > component NQO3
Species: Phyllostachys edulis
Database: MapMan bin assignment (PLAZA 5.0)
Identifier: 2.4.1.1.3
Parent bin: Cellular respiration > oxidative phosphorylation > NADH dehydrogenase complex > module N (electron input)

Genes assigned to this bin (2):
- PH02Gene09900
- PH02Gene35798
